A KEGG organism pathway
Organism: Pseudomonas benzenivorans (Prokaryotes > Bacteria > other Gammaproteobacteria > Pseudomonas)
Projected from a reference pathway through KEGG orthologs, so not all of it need apply to this organism.
Only part of this genome's gene assignments is listed here.

Reaction sequence 1
1) GTP => Formamidopyrimidine nucleoside triphosphate. GTP + H2O <=> Formamidopyrimidine nucleoside triphosphate (R00428, EC 3.5.4.16). Catalysed by GTP cyclohydrolase IA: folE (SBP02_04980), folE (SBP02_12275); GTP cyclohydrolase IB: folE2 (SBP02_00100).
2) Formamidopyrimidine nucleoside triphosphate => 2,5-Diaminopyrimidine nucleoside triphosphate. Formamidopyrimidine nucleoside triphosphate + H2O <=> 2,5-Diaminopyrimidine nucleoside triphosphate + Formate (R05046, EC 3.5.4.16). Catalysed by GTP cyclohydrolase IA: folE; GTP cyclohydrolase IB: folE2.
3) 2,5-Diaminopyrimidine nucleoside triphosphate <=> 2,5-Diamino-6-(5'-triphosphoryl-3',4'-trihydroxy-2'-oxopentyl)-amino-4-oxopyrimidine (R05048, EC 3.5.4.16). Catalysed by GTP cyclohydrolase IA: folE; GTP cyclohydrolase IB: folE2.
4) 2,5-Diamino-6-(5'-triphosphoryl-3',4'-trihydroxy-2'-oxopentyl)-amino-4-oxopyrimidine => 7,8-Dihydroneopterin 3'-triphosphate. 7,8-Dihydroneopterin 3'-triphosphate + H2O <=> 2,5-Diamino-6-(5'-triphosphoryl-3',4'-trihydroxy-2'-oxopentyl)-amino-4-oxopyrimidine (R04639, EC 3.5.4.16). Catalysed by GTP cyclohydrolase IA: folE; GTP cyclohydrolase IB: folE2.
5) 7,8-Dihydroneopterin 3'-triphosphate => 6-Carboxy-5,6,7,8-tetrahydropterin. 7,8-Dihydroneopterin 3'-triphosphate + H2O <=> 6-Carboxy-5,6,7,8-tetrahydropterin + Acetaldehyde + Triphosphate (R09959, EC 4.1.2.50). Catalysed by 6-pyruvoyltetrahydropterin/6-carboxytetrahydropterin synthase: queD (SBP02_11380).
6) 6-Carboxy-5,6,7,8-tetrahydropterin => 7-Carboxy-7-carbaguanine. 6-Carboxy-5,6,7,8-tetrahydropterin <=> 7-Carboxy-7-carbaguanine + Ammonia (R10002, EC 4.3.99.3). Catalysed by 7-carboxy-7-deazaguanine synthase: queE (SBP02_14080).
7) 7-Carboxy-7-carbaguanine => 7-Cyano-7-carbaguanine. 2 ATP + Ammonia + 7-Carboxy-7-carbaguanine <=> 2 AMP + 2 Diphosphate + 7-Cyano-7-carbaguanine (R09978, EC 6.3.4.20). Catalysed by 7-cyano-7-deazaguanine synthase: queC (SBP02_14075).
8) 7-Cyano-7-carbaguanine => 7-Aminomethyl-7-carbaguanine. 7-Aminomethyl-7-carbaguanine + 2 NADP+ <=> 7-Cyano-7-carbaguanine + 2 NADPH + 2 H+ (R07605, EC 1.7.1.13). Catalysed by 7-cyano-7-deazaguanine reductase: queF (SBP02_12060).

Reaction sequence 2 (genes listed for only part of it)
1) GTP => Formamidopyrimidine nucleoside triphosphate. Reaction R00428 (folE, folE2), as in step 1 of reaction sequence 1.
2) Formamidopyrimidine nucleoside triphosphate => 2,5-Diaminopyrimidine nucleoside triphosphate. Reaction R05046 (folE, folE2), as in step 2 of reaction sequence 1.
3) 2,5-Diaminopyrimidine nucleoside triphosphate => 2,5-Diamino-6-(5'-triphosphoryl-3',4'-trihydroxy-2'-oxopentyl)-amino-4-oxopyrimidine. Reaction R05048 (folE, folE2), as in step 3 of reaction sequence 1.
4) 2,5-Diamino-6-(5'-triphosphoryl-3',4'-trihydroxy-2'-oxopentyl)-amino-4-oxopyrimidine => 7,8-Dihydroneopterin 3'-triphosphate. Reaction R04639 (folE, folE2), as in step 4 of reaction sequence 1.
5) 7,8-Dihydroneopterin 3'-triphosphate => Dihydroneopterin phosphate. Reaction R04638.
6) Dihydroneopterin phosphate => 7,8-Dihydroneopterin. Reaction R04621.
7) 7,8-Dihydroneopterin => 6-(Hydroxymethyl)-7,8-dihydropterin. 7,8-Dihydroneopterin <=> Glycolaldehyde + 6-(Hydroxymethyl)-7,8-dihydropterin (R03504, EC 4.1.2.25). Catalysed by 7,8-dihydroneopterin aldolase/epimerase/oxygenase: folB (SBP02_18305).
8) 6-(Hydroxymethyl)-7,8-dihydropterin => 6-Hydroxymethyl-7,8-dihydropterin diphosphate. ATP + 6-(Hydroxymethyl)-7,8-dihydropterin <=> AMP + 6-Hydroxymethyl-7,8-dihydropterin diphosphate (R03503, EC 2.7.6.3). Catalysed by 2-amino-4-hydroxy-6-hydroxymethyldihydropteridine diphosphokinase: folK (SBP02_03435), folK (SBP02_18300).
9) From the product of step 7: 6-(Hydroxymethyl)-7,8-dihydropterin => Dihydropteroate. 6-(Hydroxymethyl)-7,8-dihydropterin + 4-Aminobenzoate <=> Dihydropteroate + H2O (R03066, EC 2.5.1.15). Catalysed by dihydropteroate synthase: folP (SBP02_03305).
10) From the product of step 8: 6-Hydroxymethyl-7,8-dihydropterin diphosphate => Dihydropteroate. 6-Hydroxymethyl-7,8-dihydropterin diphosphate + 4-Aminobenzoate <=> Diphosphate + Dihydropteroate (R03067, EC 2.5.1.15). Catalysed by dihydropteroate synthase: folP.
11) Dihydropteroate => Dihydrofolate. ATP + Dihydropteroate + L-Glutamate <=> ADP + Orthophosphate + Dihydrofolate (R02237, EC 6.3.2.12, 6.3.2.17). Catalysed by dihydrofolate synthase / folylpolyglutamate synthase: folC (SBP02_07930).
12) Dihydrofolate <=> Tetrahydrofolate. Tetrahydrofolate + NAD+ <=> Dihydrofolate + NADH + H+ (R00936, EC 1.5.1.3). Catalysed by dihydromonapterin reductase / dihydrofolate reductase: folM (SBP02_04985). Alternatively: Tetrahydrofolate + NADP+ <=> Dihydrofolate + NADPH + H+ (R00939, EC 1.5.1.3). Catalysed by dihydromonapterin reductase / dihydrofolate reductase: folM.

Further reactions
- GTP => 2,5-Diamino-6-(5-phospho-D-ribosylamino)pyrimidin-4(3H)-one. GTP + 4 H2O <=> Formate + 2,5-Diamino-6-(5-phospho-D-ribosylamino)pyrimidin-4(3H)-one + 2 Orthophosphate (R00425, EC 3.5.4.25). Catalysed by GTP cyclohydrolase II: ribA (SBP02_01355), ribA (SBP02_17655); 3,4-dihydroxy 2-butanone 4-phosphate synthase / GTP cyclohydrolase II: ribBA (SBP02_02990), ribBA (SBP02_17690).
- 7,8-Dihydroneopterin 3'-triphosphate => 6-Pyruvoyltetrahydropterin. 7,8-Dihydroneopterin 3'-triphosphate <=> 6-Pyruvoyltetrahydropterin + Triphosphate (R04286, EC 4.2.3.12). Catalysed by 6-pyruvoyltetrahydropterin/6-carboxytetrahydropterin synthase: queD.
- (8S)-3',8-Cyclo-7,8-dihydroguanosine 5'-triphosphate => Precursor Z. (8S)-3',8-Cyclo-7,8-dihydroguanosine 5'-triphosphate + H2O <=> Precursor Z + Diphosphate (R11372, EC 4.6.1.17). Catalysed by cyclic pyranopterin monophosphate synthase: moaC (SBP02_15620).
- Precursor Z => Molybdopterin. Precursor Z + 2 Thiocarboxy-[sulfur-carrier protein] <=> Molybdopterin + 2 Sulfur-carrier protein (R09395, EC 2.8.1.12). Catalysed by molybdopterin synthase catalytic subunit: moaE (SBP02_15610).
- Molybdopterin => Adenylated molybdopterin. ATP + Molybdopterin <=> Diphosphate + Adenylated molybdopterin (R09726, EC 2.7.7.75). Catalysed by molybdopterin adenylyltransferase: moaB (SBP02_12985).
- 7,8-Dihydroneopterin 3'-triphosphate <=> 7,8-Dihydromonapterin 3'-triphosphate (R11082, EC 5.1.99.7). Catalysed by D-erythro-7,8-dihydroneopterin triphosphate epimerase: folX (SBP02_04975).
- 7,8-Dihydroneopterin => 7,8-Dihydroxanthopterin. 7,8-Dihydroneopterin + Oxygen <=> 7,8-Dihydroxanthopterin + Formate + Glycolaldehyde (R11037, EC 1.13.11.81). Catalysed by 7,8-dihydroneopterin aldolase/epimerase/oxygenase: folB.
- 7,8-Dihydroneopterin <=> 7,8-Dihydromonapterin (R11073, EC 5.1.99.8). Catalysed by 7,8-dihydroneopterin aldolase/epimerase/oxygenase: folB.
- 7,8-Dihydromonapterin => 5,6,7,8-Tetrahydromonapterin. 5,6,7,8-Tetrahydromonapterin + NADP+ <=> 7,8-Dihydromonapterin + NADPH + H+ (R11019, EC 1.5.1.50). Catalysed by dihydromonapterin reductase / dihydrofolate reductase: folM.
- Tetrahydrofolate <=> THF-L-glutamate. ATP + Tetrahydrofolate + L-Glutamate <=> ADP + Orthophosphate + THF-L-glutamate (R00942, EC 6.3.2.17). Catalysed by dihydrofolate synthase / folylpolyglutamate synthase: folC.
- Tetrahydrobiopterin => 4a-Hydroxytetrahydrobiopterin. L-Phenylalanine + Tetrahydrobiopterin + Oxygen <=> L-Tyrosine + 4a-Hydroxytetrahydrobiopterin (R07211, EC 1.14.16.1). Catalysed by phenylalanine-4-hydroxylase: phhA (SBP02_09045).
- 4a-Hydroxytetrahydrobiopterin => Dihydrobiopterin. 4a-Hydroxytetrahydrobiopterin <=> Dihydrobiopterin + H2O (R04734, EC 4.2.1.96). Catalysed by 4a-hydroxytetrahydrobiopterin dehydratase: SBP02_09040.
- Molybdoenzyme molybdenum cofactor => Guanylyl molybdenum cofactor. Molybdoenzyme molybdenum cofactor + GTP <=> Guanylyl molybdenum cofactor + Diphosphate (R11581, EC 2.7.7.77). Catalysed by molybdenum cofactor guanylyltransferase: mobA (SBP02_12990).
- Chorismate => 4-Amino-4-deoxychorismate. Chorismate + L-Glutamine <=> 4-Amino-4-deoxychorismate + L-Glutamate (R01716, EC 2.6.1.85). Catalysed by para-aminobenzoate synthetase component I: pabB (SBP02_11335).
- 4-Amino-4-deoxychorismate => 4-Aminobenzoate. 4-Amino-4-deoxychorismate <=> 4-Aminobenzoate + Pyruvate (R05553, EC 4.1.3.38). Catalysed by 4-amino-4-deoxychorismate lyase: pabC (SBP02_12650).
- THF-polyglutamate <=> THF-polyglutamate. ATP + THF-polyglutamate(n) + L-Glutamate <=> ADP + Orthophosphate + THF-polyglutamate(n+1) (R04241, EC 6.3.2.17). Catalysed by dihydrofolate synthase / folylpolyglutamate synthase: folC.

The pathway described above: Folate biosynthesis - Pseudomonas benzenivorans
KEGG pathway pbez00790
Class: Metabolism > Metabolism of cofactors and vitamins

Modules complete in this genome
- PreQ1 biosynthesis, GTP => 7-Aminomethyl-7-deazaguanine (M00988)
